mRNA surveillance pathway - Microcaecilia unicolor
KEGG pathway muo03015
Organism: Microcaecilia unicolor (Eukaryotes > Animals > Amphibians > Gymnophiona)
The steps and any description are KEGG's general ones. This genome's genes are matched to them by orthology.
Class: Genetic Information Processing > Translation

Interactions and regulation (reference wiring, genes placed by orthology):
Key: -> activation, -| inhibition, => induced expression, =| repressed expression, --- binding, -+- dissociation, ..> indirect effect, -/- lost interaction, ... state change.
NCBP1 --- 115474072 [NCBP2]; UPF1
NUDT21 --- CPSF7/CPSF6
CLP1 --- PCF11
the complex of FIP1L1/115474705 [FIP1L1] + CPSF3 + CPSF2 + CPSF1 + CPSF4L/CPSF4/115459207 [CPSF4] --- the complex of WDR33 + WDR82 + PPP1CA/PPP1CB/PPP1CC + SSU72
NXF1 --- NXT2/115473485 [NXT1_2]
SYMPK --- the complex of CSTF1 + CSTF2 + CSTF3
MSI1/DAZAP1/MSI2 --- PABPC1L group (PABPC1L, PABPC1, 115480309 [PABPC], 115480310 [PABPC])
the complex of UPF1 + UPF2 + UPF3A/UPF3B --- GSPT1
GSPT1 --- PABPC1L group
SMG1 --- PPP2CB group (PPP2CB, PPP2CA, PPP2R1B, PPP2R2C, PPP2R2A, PPP2R2D, PPP2R2B, PPP2R3C, PPP2R3A, PPP2R5D, PPP2R5A, PPP2R5E, PPP2R5C, PPP2R5B, 115476791 [PPP2R1], 115470596 [PPP2R3]); SMG7
SMG1 -> UPF1 (phosphorylation, binding/association)
SMG7 --- SMG5; UPF1
SMG5 --- UPF1
PPP2CB group --- SMG5
HBS1L --- PELO

Genes:
RNMT (115457172): mRNA cap guanine-N7 methyltransferase [K00565; EC 2.1.1.56]
115476258: mRNA cap guanine-N7 methyltransferase-like [K00565; EC 2.1.1.56]
GSPT1 (115475614): peptide chain release factor subunit 3 [K03267]
115476791: serine/threonine-protein phosphatase 2A regulatory subunit A [K03456]
PPP2R1B (115481535): serine/threonine-protein phosphatase 2A regulatory subunit A [K03456]
PPP2R2C (115461400): serine/threonine-protein phosphatase 2A regulatory subunit B [K04354]
PPP2R2A (115469323): serine/threonine-protein phosphatase 2A regulatory subunit B [K04354]
PPP2R2D (115470078): serine/threonine-protein phosphatase 2A regulatory subunit B [K04354]
PPP2R2B (115476495): serine/threonine-protein phosphatase 2A regulatory subunit B [K04354]
PPP2CB (115463748): serine/threonine-protein phosphatase 2A catalytic subunit beta isoform [K04382; EC 3.1.3.16]
PPP2CA (115475800): serine/threonine-protein phosphatase 2A catalytic subunit alpha isoform isoform X1 [K04382; EC 3.1.3.16]
SYMPK (115479424): symplekin [K06100]
PPP1CA (115456544): LOW QUALITY PROTEIN: serine/threonine-protein phosphatase PP1-alpha catalytic subunit [K06269; EC 3.1.3.16]
PPP1CB (115465706): serine/threonine-protein phosphatase PP1-beta catalytic subunit [K06269; EC 3.1.3.16]
PPP1CC (115480112): serine/threonine-protein phosphatase PP1-gamma catalytic subunit [K06269; EC 3.1.3.16]
PELO (115475074): protein pelota [K06965]
SMG1 (115476449): serine/threonine-protein kinase SMG1 isoform X1 [K08873; EC 2.7.11.1]
SMG5 (115457499): protein SMG5 [K11125]
115470596: serine/threonine-protein phosphatase 2A regulatory subunit B'' [K11583]
PPP2R3C (115477362): serine/threonine-protein phosphatase 2A regulatory subunit B'' [K11583]
PPP2R3A (115479341): serine/threonine-protein phosphatase 2A regulatory subunit B'' [K11583]
PPP2R5D (115465290): serine/threonine-protein phosphatase 2A regulatory subunit B' [K11584]
PPP2R5A (115465534): serine/threonine-protein phosphatase 2A regulatory subunit B' [K11584]
PPP2R5E (115478211): serine/threonine-protein phosphatase 2A regulatory subunit B' [K11584]
PPP2R5C (115478234): serine/threonine-protein phosphatase 2A regulatory subunit B' [K11584]
PPP2R5B (115479672): serine/threonine-protein phosphatase 2A regulatory subunit B' [K11584]
DDX39B (115466219): spliceosome RNA helicase DDX39B [K12812; EC 5.6.2.7]
ACIN1 (115458004): apoptotic chromatin condensation inducer in the nucleus [K12875]
RBM8A (115457677): RNA-binding protein 8A [K12876]
115459497: protein mago nashi [K12877]
MAGOH (115472005): protein mago nashi [K12877]
ALYREF (115471544): THO complex subunit 4 [K12881]
NCBP1 (115463726): nuclear cap-binding protein subunit 1 [K12882]
115474072: nuclear cap-binding protein subunit 2 [K12883]
EIF4A3 (115465649): ATP-dependent RNA helicase [K13025; EC 5.6.2.7]
FUS (115473739): RNA-binding protein FUS [K13098]
PNN (115477615): pinin [K13114]
PABPC1L (115476526): polyadenylate-binding protein [K13126]
PABPC1 (115479443): polyadenylate-binding protein [K13126]
115480309: polyadenylate-binding protein [K13126]
115480310: polyadenylate-binding protein [K13126]
SRRM1 (115480564): serine/arginine repetitive matrix protein 1 [K13171]
RNGTT (115467279): mRNA-capping enzyme isoform X1 [K13917; EC 2.7.7.50, 3.6.1.74]
NXF1 (115479524): nuclear RNA export factor [K14284]
115473485: NTF2-related export protein 1/2 [K14285]
NXT2 (115474652): NTF2-related export protein 1/2 [K14285]
PYM1 (115465886): partner of Y14 and mago [K14294]
CASC3 (115481585): protein CASC3 [K14323]
SAP18 (115468525): histone deacetylase complex subunit SAP18 [K14324]
RNPS1 (115476155): RNA-binding protein with serine-rich domain 1 [K14325]
UPF1 (115479545): regulator of nonsense transcripts 1 [K14326; EC 5.6.2.5, 5.6.2.3]
UPF2 (115478561): regulator of nonsense transcripts 2 [K14327]
UPF3A (115468048): regulator of nonsense transcripts 3 [K14328]
UPF3B (115474242): regulator of nonsense transcripts 3 [K14328]
PAPOLG (115465602): poly(A) polymerase gamma isoform X1 [K14376; EC 2.7.7.19]
PAPOLA (115478038): poly(A) polymerase alpha isoform X1 [K14376; EC 2.7.7.19]
PABPN1 (115457583): polyadenylate-binding protein 2 [K14396]
NUDT21 (115470491): cleavage and polyadenylation specificity factor subunit 5 [K14397]
CPSF7 (115468962): cleavage and polyadenylation specificity factor subunit 6/7 [K14398]
CPSF6 (115478173): cleavage and polyadenylation specificity factor subunit 6/7 [K14398]
CLP1 (115456853): polyribonucleotide 5'-hydroxyl-kinase Clp1 [K14399; EC 2.7.1.78]
PCF11 (115468416): pre-mRNA cleavage complex 2 protein Pcf11 [K14400]
CPSF1 (115481482): cleavage and polyadenylation specificity factor subunit 1 [K14401]
CPSF2 (115477250): cleavage and polyadenylation specificity factor subunit 2 [K14402]
CPSF3 (115467160): cleavage and polyadenylation specificity factor subunit 3 [K14403; EC 3.1.27.-]
115459207: cleavage and polyadenylation specificity factor subunit 4 [K14404]
CPSF4L (115472326): cleavage and polyadenylation specificity factor subunit 4 [K14404]
CPSF4 (115475376): cleavage and polyadenylation specificity factor subunit 4 [K14404]
FIP1L1 (115461523): pre-mRNA 3'-end-processing factor FIP1 [K14405]
115474705: pre-mRNA 3'-end-processing factor FIP1 [K14405]
CSTF1 (115475634): cleavage stimulation factor subunit 1 [K14406]
CSTF2 (115474422): cleavage stimulation factor subunit 2 [K14407]
CSTF3 (115468719): cleavage stimulation factor subunit 3 [K14408]
SMG7 (115472902): protein SMG7 [K14409]
MSI1 (115480875): RNA-binding protein Musashi [K14411]
DAZAP1 (115481176): RNA-binding protein Musashi [K14411]
MSI2 (115482613): RNA-binding protein Musashi [K14411]
HBS1L (115466885): elongation factor 1 alpha-like protein [K14416]
WDR82 (115473493): COMPASS component SWD2 [K14962]
WDR33 (115478544): polyadenylation factor subunit 2 [K15542]
SSU72 (115456905): RNA polymerase II subunit A C-terminal domain phosphatase SSU72 [K15544; EC 3.1.3.16]
115482469: ATP-dependent RNA helicase DDX19A [K18655; EC 5.6.2.7]
GLE1 (115473174): nucleoporin GLE1 [K18723]
TARDBP (115456896): TAR DNA-binding protein 43 [K23600]
